Organism: Methylococcus geothermalis. Proteins placed by automatic annotation (unreviewed entries).

Sub-pathway: chorismate from D-erythrose 4-phosphate and phosphoenolpyruvate
Step 1 of 7: 3-deoxy-7-phosphoheptulonate synthase (EC 2.5.1.54). Genes: aroG (GNH96_12595, A0A858QA69)
  D-erythrose 4-phosphate + phosphoenolpyruvate + H2O = 7-phospho-2-dehydro-3-deoxy-D-arabino-heptonate + phosphate [RHEA:14717]
Step 2 of 7: 3-dehydroquinate synthase (EC 4.2.3.4). Genes: aroB (GNH96_01720, A0A858Q4R8)
  7-phospho-2-dehydro-3-deoxy-D-arabino-heptonate = 3-dehydroquinate + phosphate [RHEA:21968]
Step 3 of 7: 3-dehydroquinate dehydratase (EC 4.2.1.10). Genes: aroQ (GNH96_12780, A0A858QAQ0)
  3-dehydroquinate = 3-dehydroshikimate + H2O [RHEA:21096]
Step 4 of 7: shikimate dehydrogenase (NADP(+)) (EC 1.1.1.25). Genes: aroE (GNH96_00575, A0A858QBU2)
  shikimate + NADP(+) = 3-dehydroshikimate + NADPH + H(+) [RHEA:17737]
Step 5 of 7: shikimate kinase (EC 2.7.1.71). Genes: aroK (GNH96_01725, A0A858Q4R3)
  shikimate + ATP = 3-phosphoshikimate + ADP + H(+) [RHEA:13121]
Step 6 of 7: 3-phosphoshikimate 1-carboxyvinyltransferase (EC 2.5.1.19). Genes: aroA (GNH96_10585, A0A858Q9H4)
  3-phosphoshikimate + phosphoenolpyruvate = 5-O-(1-carboxyvinyl)-3-phosphoshikimate + phosphate [RHEA:21256]
Step 7 of 7: chorismate synthase (EC 4.2.3.5). Genes: aroC (GNH96_14825, A0A858QB99)
  5-O-(1-carboxyvinyl)-3-phosphoshikimate = chorismate + phosphate [RHEA:21020]

Pathway: chorismate biosynthesis (metabolic intermediate biosynthesis) in Methylococcus geothermalis.
